# DNA damage response > homologous recombination repair (HR) > Smc5-Smc6 complex > NSE1-NSE3-NSE4 subcomplex > ubiquitin ligase component NSE1

Organism: Setaria viridis
Source: MapMan bin assignment (PLAZA 5.0)

Genes assigned to this bin (2):
- LOC117840333 (uncharacterized LOC117840333)
- Sevir.7G319466

Identifier: 14.3.6.2.2
Parent bin: DNA damage response > homologous recombination repair (HR) > Smc5-Smc6 complex > NSE1-NSE3-NSE4 subcomplex
